Niallia tiangongensis JL1B1071
==============================

Carbohydrate-active enzymes of this genome, by CAZy family (locus or protein name [GenBank protein]).
Taxonomy ID: 3237105
Lineage: cellular organisms; Bacteria; Bacillati; Bacillota; Bacilli; Caryophanales; Bacillaceae; Niallia
Glycoside Hydrolases (GH) in 87 proteins; GlycosylTransferases (GT) in 37 proteins; Polysaccharide Lyases (PL) in 1 proteins; Carbohydrate Esterases (CE) in 11 proteins; Carbohydrate-Binding Modules (CBM) in 24 proteins

GH1
  AB3U99_07640 [XKB98637.1]
  AB3U99_23130 [XKB97049.1]
  AB3U99_01700 [XKB97584.1]
  AB3U99_05315 [XKB98209.1]
  AB3U99_21270 [XKB99677.1]
  AB3U99_20560 (BglA) [XKB96570.1]
  AB3U99_22150 [XKB99689.1]
  AB3U99_21800 [XKB96803.1]
  AB3U99_02640 [XKB97746.1]
GH2
  AB3U99_05475 [XKB98239.1]
  AB3U99_09575 [XKB98998.1]
  AB3U99_07580 [XKB98625.1]
  AB3U99_09580 [XKB98999.1]
GH3
  AB3U99_05370 [XKB99542.1]
  AB3U99_05435 [XKB98232.1]
GH4
  AB3U99_23000 [XKB97024.1]
  AB3U99_01725 [XKB97589.1]
  AB3U99_01675 [XKB97579.1]
  AB3U99_23070 [XKB97038.1]
  AB3U99_11870 [XKB99417.1]
  AB3U99_05260 [XKB98198.1]
GH5
  AB3U99_09505 [XKB98984.1]
GH8
  AB3U99_17120 [XKB95943.1]
GH13
  AB3U99_20765 [XKB96610.1]
  AB3U99_12570 [XKB95093.1]
  AB3U99_08480 [XKB98792.1]
  AB3U99_18655 [XKB96213.1]
  AB3U99_07110 (TreC) [XKB98543.1]
GH18
  AB3U99_12895 [XKB95154.1]
GH18+CBM50
  AB3U99_21090 [XKB96668.1]
GH23
  AB3U99_06710 [XKB98472.1]
  AB3U99_05535 [XKB98251.1]
GH27
  AB3U99_20895 [XKB96633.1]
GH28
  AB3U99_23345 [XKB97088.1]
GH36
  AB3U99_18410 [XKB96167.1]
  AB3U99_07510 [XKB98613.1]
  AB3U99_20475 [XKB96554.1]
  AB3U99_18445 [XKB96174.1]
GH38
  AB3U99_20445 [XKB96550.1]
GH39
  AB3U99_17125 [XKB95944.1]
GH42
  AB3U99_18780 [XKB96238.1]
  AB3U99_07585 [XKB98626.1]
  AB3U99_01530 [XKB97551.1]
  AB3U99_07550 [XKB99557.1]
  AB3U99_07980 [XKB98696.1]
  AB3U99_04385 [XKB98050.1]
GH43
  AB3U99_04635 [XKB98096.1]
  AB3U99_18755 [XKB96233.1]
  AB3U99_18370 [XKB96159.1]
  AB3U99_23960 [XKB97202.1]
  AB3U99_08345 [XKB99567.1]
  AB3U99_08335 [XKB98765.1]
  AB3U99_08350 [XKB98767.1]
GH43+CBM91
  AB3U99_23325 [XKB97084.1]
  AB3U99_08085 [XKB98716.1]
  AB3U99_20760 [XKB96609.1]
  AB3U99_18400 [XKB96165.1]
  AB3U99_23790 (XynB) [XKB97169.1]
GH51
  AB3U99_18965 [XKB96274.1]
  AB3U99_04400 [XKB98053.1]
  AB3U99_05160 [XKB98178.1]
GH52
  AB3U99_17180 [XKB95955.1]
GH57+GT4
  AB3U99_15650 [XKB95666.1]
GH65
  AB3U99_23215 [XKB97063.1]
GH67
  AB3U99_19545 [XKB96385.1]
GH73
  AB3U99_21100 [XKB96670.1]
  AB3U99_08675 [XKB98826.1]
GH78
  AB3U99_07540 [XKB98618.1]
  AB3U99_05380 [XKB98221.1]
GH88
  AB3U99_18415 [XKB96168.1]
GH95
  AB3U99_07590 [XKB98627.1]
  AB3U99_07620 [XKB98633.1]
GH105
  AB3U99_23350 [XKB97089.1]
  AB3U99_18785 [XKB96239.1]
GH106
  AB3U99_07545 (fragment) [XKB98619.1]
GH115
  AB3U99_05135 [XKB98173.1]
GH120
  AB3U99_05340 [XKB98214.1]
GH127
  AB3U99_07935 [XKB98687.1]
  AB3U99_20875 (fragment) [XKB96629.1]
GH137
  AB3U99_07535 [XKB98617.1]
GH146
  AB3U99_20890 [XKB96632.1]
GHnc+CBM50
  AB3U99_22130 [XKB96859.1]
GT2
  AB3U99_06950 [XKB98514.1]
  AB3U99_19715 [XKB96417.1]
  AB3U99_01865 [XKB99514.1]
  AB3U99_19710 [XKB96416.1]
  AB3U99_21055 [XKB96662.1]
  AB3U99_20120 [XKB99666.1]
  AB3U99_19730 [XKB96419.1]
  AB3U99_05780 [XKB98295.1]
  AB3U99_07160 [XKB98553.1]
GT4
  AB3U99_21960 [XKB96829.1]
  AB3U99_01845 [XKB97613.1]
  AB3U99_01870 [XKB97617.1]
  AB3U99_21970 [XKB96831.1]
  AB3U99_21950 [XKB96827.1]
  AB3U99_14410 (BshA) [XKB95434.1]
  AB3U99_24400 [XKB97283.1]
  AB3U99_21955 [XKB96828.1]
GT5
  AB3U99_17795 (GlgA) [XKB96072.1]
GT8
  AB3U99_19735 [XKB96420.1]
GT11
  AB3U99_21940 [XKB96825.1]
GT26
  AB3U99_19995 [XKB96470.1]
GT28
  AB3U99_12465 [XKB95073.1]
  AB3U99_24080 [XKB97224.1]
  AB3U99_09340 (MurG) [XKB98952.1]
GT35
  AB3U99_17790 [XKB96071.1]
GT51
  AB3U99_03260 [XKB97853.1]
  AB3U99_22770 [XKB96980.1]
  AB3U99_01960 [XKB97633.1]
  AB3U99_14345 [XKB95422.1]
  AB3U99_17475 [XKB96011.1]
GT119
  AB3U99_02095 [XKB97659.1]
  AB3U99_08605 (fragment) [XKB98812.1]
  AB3U99_18585 (RodA) [XKB96199.1]
  AB3U99_09175 [XKB98921.1]
  AB3U99_09330 (SpovE) [XKB98950.1]
GTnc+GTnc
  AB3U99_07125 [XKB98546.1]
PL3
  AB3U99_03935 (fragment) [XKB99534.1]
CE4
  AB3U99_10140 [XKB99104.1]
  AB3U99_12705 [XKB95118.1]
  AB3U99_00980 (PdaB) [XKB97459.1]
  AB3U99_03640 (PdaA) [XKB99529.1]
  AB3U99_08415 [XKB98779.1]
  AB3U99_06875 [XKB98501.1]
CE8
  AB3U99_23335 [XKB97086.1]
CE9
  AB3U99_06960 (NagA) [XKB98516.1]
CE12
  AB3U99_23405 [XKB97097.1]
CE14
  AB3U99_14415 (Bshb1) [XKB95435.1]
CEnc
  AB3U99_03135 [XKB97829.1]
CBM34+GH13
  AB3U99_23205 [XKB97061.1]
  AB3U99_06395 [XKB98411.1]
CBM48+GH13
  AB3U99_17810 (GlgB) [XKB96075.1]
CBM50
  AB3U99_07890 [XKB98680.1]
  AB3U99_14655 [XKB95480.1]
  AB3U99_03835 [XKB99532.1]
  AB3U99_16630 (SpoviD) [XKB95850.1]
  AB3U99_07210 (SafA) [XKB98561.1]
CBM50+CBM50
  AB3U99_15595 [XKB95655.1]
  AB3U99_15425 [XKB95625.1]
  AB3U99_12230 [XKB99486.1]
CBM50+CBM50+CBM50
  AB3U99_22390 [XKB96906.1]
CBM50+CBM50+CBM50+CBM50+CBM50
  AB3U99_21080 [XKB96666.1]
CBM50+CBM50+CBM50+CBM50+CBM50+CBM50+CBM50+CBM50
  AB3U99_07240 [XKB98567.1]
CBM50+CBM50+GH18
  AB3U99_00145 [XKB97318.1]
CBM68+CBM48+GH13
  AB3U99_17575 (PulA) [XKB99652.1]